Organism: Bacillus selenitireducens MLS10, genome GCF_000093085.1 (Bacilli); 8 of 10 orthologous groups of one pathway present.

- AcoB, Pyruvate/2-oxoglutarate/acetoin dehydrogenase complex, dehydrogenase (E1) component, beta subunit (COG0022; EC 1.2.4.1): BSEL_RS03195 (WP_013171566.1, 344 aa), BSEL_RS08255 (WP_013172537.1, 325 aa), BSEL_RS11465 (WP_013173178.1, 328 aa)
  N(6)-[(R)-lipoyl]-L-lysyl-[protein] + pyruvate + H(+) = N(6)-[(R)-S(8)-acetyldihydrolipoyl]-L-lysyl-[protein] + CO2
- AceF, Pyruvate/2-oxoglutarate dehydrogenase complex, dihydrolipoamide acyltransferase (E2) component (COG0508; EC 2.3.1.12): BSEL_RS03190 (WP_013171565.1, 421 aa), BSEL_RS08260 (WP_013172538.1, 542 aa), BSEL_RS10435 (WP_013172970.1, 421 aa), BSEL_RS11460 (WP_013173177.1, 418 aa)
  N(6)-[(R)-dihydrolipoyl]-L-lysyl-[protein] + acetyl-CoA = N(6)-[(R)-S(8)-acetyldihydrolipoyl]-L-lysyl-[protein] + CoA
- PorA, Pyruvate:ferredoxin oxidoreductase or related 2-oxoacid:ferredoxin oxidoreductase, alpha subunit (COG0674; EC 1.2.7.1): BSEL_RS09305 (WP_013172747.1, 584 aa), BSEL_RS09715 (WP_013172825.1, 763 aa), BSEL_RS11000 (WP_013173085.1, 356 aa), BSEL_RS14500 (WP_013173756.1, 581 aa)
  2 oxidized [2Fe-2S]-[ferredoxin] + pyruvate + CoA = 2 reduced [2Fe-2S]-[ferredoxin] + acetyl-CoA + CO2 + H(+)
- PorB, Pyruvate:ferredoxin oxidoreductase or related 2-oxoacid:ferredoxin oxidoreductase, beta subunit (COG1013; EC 1.2.7.1): BSEL_RS09310 (WP_013172748.1, 288 aa), BSEL_RS09715 (WP_013172825.1, 763 aa), BSEL_RS10995 (WP_013173084.1, 250 aa), BSEL_RS14495 (WP_013173755.1, 281 aa)
  2 oxidized [2Fe-2S]-[ferredoxin] + pyruvate + CoA = 2 reduced [2Fe-2S]-[ferredoxin] + acetyl-CoA + CO2 + H(+)
- PorG, Pyruvate:ferredoxin oxidoreductase or related 2-oxoacid:ferredoxin oxidoreductase, gamma subunit (COG1014; EC 1.2.7.1): BSEL_RS09305 (WP_013172747.1, 584 aa), BSEL_RS09720 (WP_013172826.1, 337 aa), BSEL_RS10990 (WP_013173083.1, 185 aa), BSEL_RS14500 (WP_013173756.1, 581 aa)
  2 oxidized [2Fe-2S]-[ferredoxin] + pyruvate + CoA = 2 reduced [2Fe-2S]-[ferredoxin] + acetyl-CoA + CO2 + H(+)
- AcoA, TPP-dependent pyruvate or acetoin dehydrogenase subunit alpha (COG1071; EC 1.2.4.1): BSEL_RS03200 (WP_013171567.1, 333 aa), BSEL_RS08250 (WP_013172536.1, 362 aa), BSEL_RS11470 (WP_013173179.1, 331 aa)
  N(6)-[(R)-lipoyl]-L-lysyl-[protein] + pyruvate + H(+) = N(6)-[(R)-S(8)-acetyldihydrolipoyl]-L-lysyl-[protein] + CO2
- PorD, Pyruvate:ferredoxin oxidoreductase or related 2-oxoacid:ferredoxin oxidoreductase, delta subunit (COG1144; EC 1.2.7.1): BSEL_RS09720 (WP_013172826.1, 337 aa)
  2 oxidized [2Fe-2S]-[ferredoxin] + pyruvate + CoA = 2 reduced [2Fe-2S]-[ferredoxin] + acetyl-CoA + CO2 + H(+)
- PflD, Pyruvate-formate lyase (COG1882; EC 2.3.1.54): BSEL_RS10170 (WP_049773726.1, 746 aa)
  formate + acetyl-CoA = pyruvate + CoA
Not found in this genome: AceE (COG2609), PDC1 (COG3961)

Pathway or system: Pyruvate oxidation.
